Phosphotransferase system (PTS) - Candidatus Hepatoplasma scabrum
KEGG pathway hsg02060
Organism: Candidatus Hepatoplasma scabrum (Prokaryotes > Bacteria > Mycoplasmatota > Hepatoplasma)
Genes are placed on KEGG's reference pathway by orthology. The organism may not use every step.
Class: Environmental Information Processing > Membrane transport

Interactions and regulation (reference wiring, genes placed by orthology)
  Key: -> activation, -| inhibition, => induced expression, =| repressed expression, --- binding, -+- dissociation, ..> indirect effect, -/- lost interaction, ... state change.
  HPPSJP_0330 [ptsI] -> ptsH (phosphorylation)
  ptsH -> HPPSJP_0340 [crr]; ptsG/HPPSJP_0040 [nagE]; the complex of HPPSJP_2470 [treB] + HPPSJP_0340 [crr] (phosphorylation)
  HPPSJP_0340 [crr] is linked to D-Glucose 6-phosphate (relation type not given)
  ptsG/HPPSJP_0040 [nagE] is linked to N-Acetyl-D-glucosamine 6-phosphate (relation type not given)
  HPPSJP_0340 [crr] is linked to Maltose 6'-phosphate/D-Glucose 6-phosphate (relation type not given)
  HPPSJP_0340 [crr] is linked to Arbutin 6-phosphate/Salicin 6-phosphate/6-Phospho-beta-D-glucosyl-(1,4)-D-glucose (relation type not given)
  HPPSJP_0340 [crr] is linked to N-Acetylmuramic acid 6-phosphate (relation type not given)
  The complex of HPPSJP_2470 [treB] + HPPSJP_0340 [crr] is linked to alpha,alpha'-Trehalose 6-phosphate (relation type not given)
  D-Glucose is linked to HPPSJP_0340 [crr] (relation type not given)
  N-Acetyl-D-glucosamine is linked to ptsG/HPPSJP_0040 [nagE] (relation type not given)
  Maltose/D-Glucose is linked to HPPSJP_0340 [crr] (relation type not given)
  Arbutin/Salicin/Cellobiose is linked to HPPSJP_0340 [crr] (relation type not given)
  alpha,alpha-Trehalose is linked to the complex of HPPSJP_2470 [treB] + HPPSJP_0340 [crr] (relation type not given)
  N-Acetylmuramate is linked to HPPSJP_0340 [crr] (relation type not given)

Genes
  HPPSJP_0330: phosphoenolpyruvate-protein phosphotransferase [K08483; EC 2.7.3.9]
  ptsH (HPPSJP_0350): phosphocarrier protein HPr [K02784]
  HPPSJP_0340: hypothetical protein [K02777; EC 2.7.1.-]
  HPPSJP_0040: hypothetical protein [K02804; EC 2.7.1.193]
  ptsG (HPPSJP_3920): PTS sugar transporter [K02804; EC 2.7.1.193]
  HPPSJP_2470: hypothetical protein [K02819; EC 2.7.1.201]
